Sulfur metabolism in Desulfovibrio piger ATCC 29098
Subsystem of AGORA2 Desulfovibrio piger ATCC 29098, a genome-scale metabolic model of Desulfovibrio piger ATCC 29098, version 2.01. It holds 8 reactions and 14 genes.

- Menaquinol 8 + Phosphoadenosine phosphosulfate → 2 H+ + Menaquinone 8 + adenosine 3,5-bismonophosphate(4-) + Sulfite in the cytosol. Adenosine phosphosulfate reductase (Menaquinol) (EC 1.8.4.8), encoded by ((DESPIG_02773 and DESPIG_02774) or (DESPIG_02291 and DESPIG_02292)) and (DESPIG_02771 and DESPIG_02770 and DESPIG_02769).
- AMP + FAD + 2 H+ + Sulfite ⇌ 5-adenylyl sulfate(2-) + FADH2 in the cytosol. AMP,sulfite:(FAD) oxidoreductase (EC 1.8.99.2), encoded by (411464.8.peg.1723 and 411464.8.peg.1724) or (411464.8.peg.2207 and 411464.8.peg.2208).
- 5 H+ + 3 NADH + Sulfite → 3 H2O + Hydrogen sulfide + 3 NAD+ in the cytosol. Sulfite reductase (EC 1.8.99.1), no gene assigned.
- Reduced ferredoxin + NADH + 2 NADP+ → Oxidized ferredoxin + H+ + NAD+ + 2 NADPH in the cytosol. Electron-bifurcating enzyme nfnAB, irreversible, no gene assigned.
- Isethionic acid → Acetaldehyde + H+ + Sulfite in the cytosol. Isethionate sulfo-lyase, encoded by B6WXM2.
- 2-Demethylmenaquinol 8 [cytosol] + thiosulfate(2-) [periplasm] → 2-Demethylmenaquinone 8 [cytosol] + Hydrogen sulfide [periplasm] + Sulfite [periplasm]. Thiosulfate reductase (2-demethylmenaquinone), periplasmatic, no gene assigned.
- Menaquinol 8 [cytosol] + thiosulfate(2-) [periplasm] → Hydrogen sulfide [periplasm] + Menaquinone 8 [cytosol] + Sulfite [periplasm]. Thiosulfate reductase (Menaquinol), periplasmatic, no gene assigned.
- H+ + NADPH + Oxidized thioredoxin → NADP+ + Reduced thioredoxin in the cytosol. Thioredoxin Reductase (NADPH) (EC 1.6.4.5, 1.8.1.9), encoded by 411464.8.peg.1956 or 411464.8.peg.815.